S-adenosyl-L-methionine biosynthesis in Colletotrichum shisoi

Class: Amino-acid biosynthesis. Proteins placed by automatic annotation (unreviewed entries).

Sub-pathway: S-adenosyl-L-methionine from L-methionine
Step 1 of 1: methionine adenosyltransferase (EC 2.5.1.6). Genes: Eth-1 (CSHISOI_04033, A0A5Q4BYL5)
  L-methionine + ATP + H2O = S-adenosyl-L-methionine + phosphate + diphosphate [RHEA:21080]

Not placed at a step:
Other members. Genes: Mat2b (CSHISOI_08996, A0A5Q4BIP1)
